A KEGG organism pathway
Organism: Salicibibacter halophilus (Prokaryotes > Bacteria > Bacilli > Salicibibacter)
Projected from a reference pathway through KEGG orthologs, so not all of it need apply to this organism.

## Reactions
D-Glucose 1-phosphate <=> D-Glucose 6-phosphate (R08639, EC 5.4.2.2). Catalysed by phosphoglucomutase: EPH95_17690.
1D-myo-Inositol 3-phosphate => myo-Inositol. 1D-myo-Inositol 3-phosphate + H2O <=> myo-Inositol + Orthophosphate (R01187, EC 3.1.3.25). Catalysed by myo-inositol-1(or 4)-monophosphatase: EPH95_05170.
D-Glucose => D-Glucose 6-phosphate. ATP + D-Glucose <=> ADP + D-Glucose 6-phosphate (R00299, EC 2.7.1.2). Catalysed by glucokinase: EPH95_00425, EPH95_08365, EPH95_12725.

This pathway is Streptomycin biosynthesis - Salicibibacter halophilus.
KEGG pathway sale00521
Class: Metabolism > Biosynthesis of other secondary metabolites

Streptomycin is an aminocyclitol-aminoglycoside antibiotic produced by Streptomyces griseus. Streptomycin consists of aminocyclitol (streptidine), 6-deoxyhexose (streptose), and N-methyl-L-glucosamine moieties, which are formed by independent biosynthetic pathways. All of the moieties are derived from D-glucose. The streptidine moiety is synthesized via myo-inositol, which is then oxidized at C-1 and transaminated to give scyllo-inosamine. After phosphorylation, the compound is transamidinated by arginine. The same procedure is repeated at the C-3 position. The streptose moiety is made from D-glucose via a dTDP-glucose pathway. The exact biosynthetic route for the N-methyl-L-glucosamine moiety is unknown, though the biosynthetic gene cluster have been proposed.
